Carbohydrate-active enzymes of one genome, by CAZy family (locus or protein name [GenBank protein]).
Glycoside Hydrolases (GH) in 40 proteins; GlycosylTransferases (GT) in 36 proteins; Polysaccharide Lyases (PL) in 2 proteins; Carbohydrate Esterases (CE) in 13 proteins; Carbohydrate-Binding Modules (CBM) in 14 proteins

GH1 (7): P5271_007835 [XSD73281.1]; P5271_005910 [XSD72911.1]; P5271_017405 [XSD71400.1]; P5271_015205 [XSD71031.1]; P5271_015600 (BglA) [XSD73809.1]; P5271_015565 [XSD71098.1]; P5271_015080 [XSD71007.1]
GH3 (1): P5271_017080 [XSD71343.1]
GH4 (4): P5271_005955 [XSD72920.1]; P5271_000155 [XSD71842.1]; P5271_014905 [XSD70975.1]; P5271_000125 [XSD71836.1]
GH5 (1): P5271_005035 [XSD72746.1]
GH9+CBM3 (1): P5271_005020 [XSD72743.1]
GH10 (1): P5271_005030 [XSD72745.1]
GH11 (1): P5271_006360 [XSD72998.1]
GH13 (1): P5271_000465 (TreC) [XSD71904.1]
GH16 (1): P5271_018770 (BglS) [XSD71657.1]
GH23 (2): P5271_006450 [XSD73015.1]; P5271_002660 [XSD72299.1]
GH28 (1): P5271_012495 [XSD70514.1]
GH30 (1): P5271_005940 [XSD72917.1]
GH32 (1): P5271_014680 [XSD70932.1]
GH33 (1): P5271_012455 [XSD70506.1]
GH38 (1): P5271_017430 (MngB) [XSD71405.1]
GH42 (1): P5271_015430 [XSD71072.1]
GH43+CBM6 (1): P5271_005945 [XSD72918.1]
GH43+CBM91 (1): P5271_006380 [XSD73002.1]
GH48 (1): P5271_005025 [XSD72744.1]
GH51 (1): P5271_010060 [XSD70082.1]
GH53 (1): P5271_015425 [XSD71071.1]
GH73 (2): P5271_013615 [XSD70727.1]; P5271_009775 [XSD73645.1]
GH105 (1): P5271_010800 [XSD70226.1]
GH126 (1): P5271_018420 [XSD71597.1]
GH171 (1): P5271_017075 [XSD73823.1]
GHnc (3): P5271_019835 [XSD73847.1]; P5271_000020 [XSD71817.1]; P5271_011390 [XSD70315.1]
GT1 (1): P5271_013010 [XSD70610.1]
GT2 (14): P5271_018435 [XSD73830.1]; P5271_006705 [XSD73065.1]; P5271_013700 [XSD70744.1]; P5271_014600 [XSD70916.1]; P5271_014450 [XSD70888.1]; P5271_000265 [XSD71864.1]; P5271_013495 (TuaG) [XSD70703.1]; P5271_000210 [XSD71853.1]; P5271_013285 [XSD70663.1]; P5271_012950 [XSD70601.1]; P5271_000815 [XSD71972.1]; P5271_010960 [XSD70256.1]; P5271_014645 [XSD70925.1]; P5271_012935 [XSD70598.1]
GT4 (5): P5271_013520 (TuaC) [XSD70708.1]; P5271_012955 [XSD70602.1]; P5271_013490 (TuaH) [XSD73794.1]; P5271_012945 [XSD70600.1]; P5271_007125 (BshA) [XSD73144.1]
GT26 (1): P5271_013605 [XSD70725.1]
GT28 (2): P5271_006870 [XSD73097.1]; P5271_004305 (MurG) [XSD72607.1]
GT51 (3): P5271_011710 [XSD70366.1]; P5271_014350 [XSD70869.1]; P5271_001705 [XSD72120.1]
GT119 (6): P5271_004300 (SpovE) [XSD72606.1]; P5271_010480 [XSD70162.1]; P5271_014715 [XSD70939.1]; P5271_011260 (RodA) [XSD70290.1]; P5271_004110 (FtsW) [XSD72571.1]; P5271_011265 (FtsW) [XSD70291.1]
GT122 (1): P5271_012940 [XSD70599.1]
GTnc (3): P5271_000215 [XSD71854.1]; P5271_000205 [XSD71852.1]; P5271_014570 [XSD70910.1]
PL1 (1): P5271_014965 [XSD73805.1]
PL9 (1): P5271_014890 [XSD70972.1]
CE4 (8): P5271_001485 [XSD72079.1]; P5271_013000 [XSD70609.1]; P5271_000560 (PdaA) [XSD71923.1]; P5271_017035 (PdaB) [XSD71340.1]; P5271_006950 [XSD73112.1]; P5271_008765 [XSD73456.1]; P5271_005095 [XSD72758.1]; P5271_008840 [XSD73469.1]
CE7 (1): P5271_017890 [XSD71494.1]
CE8 (1): P5271_006265 [XSD72979.1]
CE9 (1): P5271_013190 (NagA) [XSD70644.1]
CE12 (1): P5271_000700 [XSD71950.1]
CE14 (1): P5271_007130 (Bshb1) [XSD73145.1]
CBM50 (7): P5271_003705 [XSD72499.1]; P5271_007440 [XSD73206.1]; P5271_009350 (SafA) [XSD73566.1]; P5271_011385 [XSD70314.1]; P5271_009495 [XSD73594.1]; P5271_007405 [XSD73200.1]; P5271_003000 [XSD72363.1]
CBM50+CBM50 (2): P5271_006480 [XSD73021.1]; P5271_001405 [XSD72064.1]
CBM50+CBM50+CBM50+CBM50 (1): P5271_006565 [XSD73037.1]
CBM50+CBM50+GH18 (1): P5271_016190 (fragment) [XSD73817.1]

Together, these records describe Bacillus safensis PRO37.